# Histidine metabolism - Anoxybacillus dikiliensis
KEGG pathway anox00340
Organism: Anoxybacillus dikiliensis (Prokaryotes > Bacteria > Bacilli > Anoxybacillus)
Genes are placed on KEGG's reference pathway by orthology. The organism may not use every step.
Only part of this genome's gene assignments is listed here.
Class: Metabolism > Amino acid metabolism

Reactions:
- 3-(Imidazol-4-yl)-2-oxopropyl phosphate <=> L-Histidinol phosphate. L-Histidinol phosphate + 2-Oxoglutarate <=> 3-(Imidazol-4-yl)-2-oxopropyl phosphate + L-Glutamate (R03243, EC 2.6.1.9). Catalysed by histidinol-phosphate aminotransferase: hisC (ACPF7I_08690).
